EMBL GEMs Salegentibacter holothuriorum DSM 23405: Valine, leucine and isoleucine degradation
Organism: Salegentibacter holothuriorum DSM 23405
4 reactions and 2 genes.
The model file names no subsystems; reactions are grouped by the subsystem or pathway that their identifiers have in BiGG, VMH, KEGG or MetaCyc, so a group may be only a fragment of its pathway.

1. 3-hydroxyacyl-CoA dehydratase (3-hydroxyisobutyryl-CoA) (mitochondria) (ECOAH12), EC 4.2.1.17
   H2O + 2-Methylprop-2-enoyl-CoA -> (S)-3-Hydroxyisobutyryl-CoA  (cytosol)

2. 2 Methylprop 2 enoyl CoA  2 Methylbut 2 enoyl CoA (ECOAH9ir), EC 4.2.1.17
   H2O + Trans-2-Methylbut-2-enoyl-CoA <-> (S)-3-Hydroxy-2-methylbutyryl-CoA  (cytosol)

3. 3 hydroxyacyl CoA dehydrogenase  2 Methylacetoacetyl CoA (HACD9), EC 1.1.1.35
   NAD+ + (S)-3-Hydroxy-2-methylbutyryl-CoA <-> H+ + NADH + 2-Methyl-3-acetoacetyl-CoA  (cytosol)
   Genes: WP_079722020.1

4. 2-Methylacetyl-CoA thiolase (MACCOAT), EC 2.3.1.9
   CoA + 2-Methyl-3-acetoacetyl-CoA -> Acetyl-CoA + Propanoyl-CoA  (cytosol)
   Genes: WP_079722021.1